Glycerophospholipid metabolism in Mycobacteroides stephanolepidis

Class: Membrane lipid metabolism. Proteins placed by automatic annotation (unreviewed entries).

Member: glycerol-3-phosphate dehydrogenase [NAD(P)(+)] (EC 1.1.1.94); glycerol-3-phosphate dehydrogenase (NAD(+)) (EC 1.1.1.8). Genes: gpsA_1 (MSTE_03265, A0A1Z4F031), gpsA_2 (MSTE_04087, A0A1Z4F2E8)
  sn-glycerol 3-phosphate + NAD(+) = dihydroxyacetone phosphate + NADH + H(+) [RHEA:11092]
  sn-glycerol 3-phosphate + NADP(+) = dihydroxyacetone phosphate + NADPH + H(+) [RHEA:11096]
